MYH7B: predicted functional interactions
Reactome functional interaction network. Organism: Homo sapiens.

- MYH7B has a predicted functional interaction (classifier score) with MYL5 (0.89).